MapMan bin: Secondary metabolism > terpenoids > methylerythritol phosphate (MEP) pathway > 1-deoxy-D-xylulose 5-phosphate reductase (DXR)
Species: Brachypodium distachyon
Database: MapMan bin assignment (PLAZA 5.0)
Identifier: 9.1.2.3
Parent bin: Secondary metabolism > terpenoids > methylerythritol phosphate (MEP) pathway

Genes assigned to this bin (1):
- LOC100836028 (1-deoxy-D-xylulose 5-phosphate reductoisomerase, chloroplastic)
